Adenosylcobalamin biosynthesis in Trebonia kvetii

Class: Cofactor biosynthesis. Proteins placed by automatic annotation (unreviewed entries).

Sub-pathway: adenosylcobalamin from cob(II)yrinate a,c-diamide
Step 2 of 7: corrinoid adenosyltransferase (EC 2.5.1.17). Genes: EAS64_14195 (A0A6P2C2P2), EAS64_17920 (A0A6P2C427)
  2 cob(II)yrinate a,c diamide + reduced [electron-transfer flavoprotein] + 2 ATP = 2 adenosylcob(III)yrinate a,c-diamide + 2 triphosphate + oxidized [electron-transfer flavoprotein] + 3 H(+) [RHEA:11528]
  2 cob(II)alamin + reduced [electron-transfer flavoprotein] + 2 ATP = 2 adenosylcob(III)alamin + 2 triphosphate + oxidized [electron-transfer flavoprotein] + 3 H(+) [RHEA:28671]
Step 5 of 7: adenosylcobinamide-phosphate guanylyltransferase (EC 2.7.7.62); adenosylcobinamide kinase (EC 2.7.1.156). Genes: EAS64_18825 (A0A6P2BZT8)
  adenosylcob(III)inamide phosphate + GTP + H(+) = adenosylcob(III)inamide-GDP + diphosphate [RHEA:22712]
  adenosylcob(III)inamide + ATP = adenosylcob(III)inamide phosphate + ADP + H(+) [RHEA:15769]
  adenosylcob(III)inamide + GTP = adenosylcob(III)inamide phosphate + GDP + H(+) [RHEA:15765]
Step 7 of 7: adenosylcobinamide-GDP ribazoletransferase (EC 2.7.8.26). Genes: cobS (EAS64_18820, A0A6P2BZ45)
  alpha-ribazole + adenosylcob(III)inamide-GDP = adenosylcob(III)alamin + GMP + H(+) [RHEA:16049]
  alpha-ribazole 5'-phosphate + adenosylcob(III)inamide-GDP = adenosylcob(III)alamin 5'-phosphate + GMP + H(+) [RHEA:23560]

Not placed at a step:
Other members. Genes: cobD (EAS64_15820, A0A6P2BXW0), cobQ (EAS64_27630, A0A6P2BZE6)
